A KEGG organism pathway
Organism: Pseudomonas muyukensis (Prokaryotes > Bacteria > other Gammaproteobacteria > Pseudomonas)
Genes are placed on KEGG's reference pathway by orthology. The organism may not use every step.

[Genes]
KSS95_11755: glycosyltransferase family 2 protein [K19290; EC 2.4.1.33]
alg8 (KSS95_07470): mannuronan synthase [K19290; EC 2.4.1.33]
KSS95_11750: PilZ domain-containing protein [K19291; EC 2.4.1.33]
KSS95_07465: alginate biosynthesis protein Alg44 [K19291; EC 2.4.1.33]
KSS95_11735: membrane-bound O-acyltransferase family protein [K19294]
KSS95_07435: MBOAT family protein [K19294]
KSS95_11730: alginate O-acetyltransferase [K19295]
KSS95_07430: alginate O-acetyltransferase [K19295]
KSS95_11725: alginate O-acetyltransferase AlgF [K19296]
KSS95_07425: alginate O-acetyltransferase AlgF [K19296]
KSS95_11720: hypothetical protein [K19293]
KSS95_07445: alginate O-acetyltransferase [K19293]
KSS95_11290: glycosyltransferase family 4 protein [K21001]
cysE (KSS95_23250): serine O-acetyltransferase [K00640; EC 2.3.1.30]
KSS95_04030: serine O-acetyltransferase [K00640; EC 2.3.1.30]

Name of this pathway: Exopolysaccharide biosynthesis - Pseudomonas muyukensis
KEGG pathway pmuy00543
Class: Metabolism > Glycan biosynthesis and metabolism
